Pathway: Base excision repair - Leuconostoc citreum
KEGG pathway lci03410
Organism: Leuconostoc citreum (Prokaryotes > Bacteria > Bacilli > Leuconostoc)
The steps and any description are KEGG's general ones. This genome's genes are matched to them by orthology.
Class: Genetic Information Processing > Replication and repair

## Genes
* ung (LCK_00553): Uracil-DNA glycosylase [K03648; EC 3.2.2.27]
* mutY (LCK_00192): A/G-specific adenine glycosylase [K03575; EC 3.2.2.31]
* mutM (LCK_00334): Formamidopyrimidine-DNA glycosylase [K10563; EC 3.2.2.23, 4.2.99.18]
* tag (LCK_01542): 3-methyladenine DNA glycosylase [K01246; EC 3.2.2.20]
* xth (LCK_00499): Exodeoxyribonuclease III [K01142; EC 3.1.11.2]
* polA (LCK_01127): DNA polymerase I - 3'-5' exonuclease or polymerase domains [K02335; EC 2.7.7.7]
* recJ (LCK_01178): Single-stranded-DNA-specific exonuclease RecJ [K07462; EC 3.1.-.-]
* ligA (LCK_00477): DNA ligase, NAD-dependent [K01972; EC 6.5.1.2]
